One subsystem of KBase model GCF_000262715.1, a genome-scale metabolic model of Blattabacterium sp. (Blaberus giganteus): 12 reactions and 7 genes.
The model file names no subsystems; reactions are grouped by the subsystem or pathway that their identifiers have in BiGG, VMH, KEGG or MetaCyc, so a group may be only a fragment of its pathway.

1. Succinate-semialdehyde:NADP+ oxidoreductase, EC 1.2.1.16, 1.2.1.79
   H2O + NADP + 4-Oxobutanoate => NADPH + Succinate + 2 H+  (cytosol)
   Genes: BGIGA_RS02545

2. Succinate-semialdehyde:NAD+ oxidoreductase, EC 1.2.1.16, 1.2.1.24
   H2O + NAD + 4-Oxobutanoate => NADH + Succinate + 2 H+  (cytosol)
   Genes: BGIGA_RS02545

3. L-Citrulline:L-aspartate ligase (AMP-forming), EC 6.3.4.5
   ATP + L-Aspartate + Citrulline <=> PPi + AMP + 2 H+ + L-Argininosuccinate  (cytosol)
   Genes: BGIGA_RS01605

4. 2-(Nomega-L-arginino)succinate arginine-lyase (fumarate-forming), EC 4.3.2.1
   L-Argininosuccinate <=> L-Arginine + Fumarate  (cytosol)
   Genes: BGIGA_RS01365

5. N-Carbamoyl-L-aspartate amidohydrolase, EC 3.5.1.7
   CO2 + NH3 + L-Aspartate => H2O + 2 H+ + N-Carbamoyl-L-aspartate  (cytosol)

6. L-Aspartate:ammonia ligase (AMP-forming), EC 6.3.1.1, 6.3.5.4
   ATP + NH3 + L-Aspartate => PPi + AMP + 2 H+ + L-Asparagine  (cytosol)

7. L-glutamine:D-fructose-6-phosphate isomerase (deaminating), EC 2.6.1.16
   L-Glutamine + D-fructose-6-phosphate <=> L-Glutamate + D-Glucosamine phosphate  (cytosol)
   Genes: BGIGA_RS01725

8. L-Glutamate:NAD+ oxidoreductase (deaminating), EC 1.4.1.2, 1.4.1.3, 1.4.1.4
   H2O + NAD + L-Glutamate <=> NADH + NH3 + 2-Oxoglutarate + H+  (cytosol)
   Genes: BGIGA_RS02520

9. L-Glutamate:NADP+ oxidoreductase (deaminating), EC 1.4.1.3, 1.4.1.4
   H2O + NADP + L-Glutamate <=> NADPH + NH3 + 2-Oxoglutarate + H+  (cytosol)
   Genes: BGIGA_RS02520

10. L-Aspartate:2-oxoglutarate aminotransferase, EC 2.6.1.1
   2-Oxoglutarate + L-Aspartate <=> L-Glutamate + Oxaloacetate  (cytosol)
   Genes: BGIGA_RS01470 and BGIGA_RS01405

11. (S)-1-pyrroline-5-carboxylate:NAD+ oxidoreductase, EC 1.5.1.12
   NADH + L-Glutamate + H+ => 2 H2O + NAD + 1-Pyrroline-5-carboxylate  (cytosol)

12. L-glutamate:NAD+ oxidoreductase (transaminating), EC 1.4.1.14
   NAD + 2 L-Glutamate => NADH + 2-Oxoglutarate + L-Glutamine + H+  (cytosol)

Genes: BGIGA_RS02545, BGIGA_RS01365, BGIGA_RS01725, BGIGA_RS02520, BGIGA_RS01470, BGIGA_RS01405, BGIGA_RS01605

Subsystem: Alanine, aspartate and glutamate metabolism